ADP-L-glycero-beta-D-manno-heptose biosynthesis in Methylomonas koyamae

Class: Nucleotide-sugar biosynthesis. Proteins placed by automatic annotation (unreviewed entries).

Sub-pathway: ADP-L-glycero-beta-D-manno-heptose from D-glycero-beta-D-manno-heptose 7-phosphate
Step 3 of 4: D-glycero-beta-D-manno-heptose 1-phosphate adenylyltransferase (EC 2.7.7.70); D-glycero-beta-D-manno-heptose-7-phosphate kinase (EC 2.7.1.167). Genes: hldE (A1355_17230, A0A177PFU0)
  D-glycero-beta-D-manno-heptose 1-phosphate + ATP + H(+) = ADP-D-glycero-beta-D-manno-heptose + diphosphate [RHEA:27465]
  D-glycero-beta-D-manno-heptose 7-phosphate + ATP = D-glycero-beta-D-manno-heptose 1,7-bisphosphate + ADP + H(+) [RHEA:27473]
Step 4 of 4: ADP-glyceromanno-heptose 6-epimerase (EC 5.1.3.20). Genes: hldD (A1355_08600, A0A177NGZ5)
  ADP-D-glycero-beta-D-manno-heptose = ADP-L-glycero-beta-D-manno-heptose [RHEA:17577]
